L-lysine biosynthesis via DAP pathway in Nitrosopumilus cobalaminigenes

Class: Amino-acid biosynthesis. Proteins placed by automatic annotation (unreviewed entries).

Sub-pathway: (S)-tetrahydrodipicolinate from L-aspartate
Step 1 of 4: aspartate kinase (EC 2.7.2.4). Genes: C5F47_09060 (A0A7D5QYB8)
  L-aspartate + ATP = 4-phospho-L-aspartate + ADP [RHEA:23776]

Not placed at a step:
Other members. Genes: asd (C5F47_08315, A0A7D5R3A9)
